Iron-sulfur cluster biosynthesis in Pedobacter yonginensis

Class: Cofactor biosynthesis. Proteins placed by automatic annotation (unreviewed entries).

Member: cysteine desulfurase (EC 2.8.1.7). Genes: iscS (DHW03_06165, A0A317EUA3)
  (sulfur carrier)-H + L-cysteine = (sulfur carrier)-SH + L-alanine [RHEA:43892]
